# Protein export - Eggerthella guodeyinii
KEGG pathway egd03060
Organism: Eggerthella guodeyinii (Prokaryotes > Bacteria > Actinomycetota > Eggerthella)
Derived from the reference map by orthology, which does not show that the pathway is active here.
Class: Genetic Information Processing > Folding, sorting and degradation

## Genes
- secY (GS424_012315): preprotein translocase subunit SecY [K03076]
- secE (GS424_012080): preprotein translocase subunit SecE [K03073]
- secG (GS424_010075): preprotein translocase subunit SecG [K03075]
- secD (GS424_004805): protein translocase subunit SecD [K12257]
- GS424_017795: YidC/Oxa1 family membrane protein insertase [K03217]
- secA (GS424_011380): preprotein translocase subunit SecA [K03070; EC 7.4.2.8]
- ffh (GS424_007310): signal recognition particle protein [K03106; EC 3.6.5.4]
- ftsY (GS424_007300): signal recognition particle-docking protein FtsY [K03110]
- GS424_008665: ArsA family ATPase [K01551; EC 7.3.2.7, 7.3.-.-]
- GS424_008675: ArsA family ATPase [K01551; EC 7.3.2.7, 7.3.-.-]
- GS424_000315: twin-arginine translocase TatA/TatE family subunit [K03116]
- tatA (GS424_004305): twin-arginine translocase TatA/TatE family subunit [K03116]
- GS424_007775: twin-arginine translocase TatA/TatE family subunit [K03116]
- GS424_016355: twin-arginine translocase TatA/TatE family subunit [K03117]
- tatC (GS424_016350): twin-arginine translocase subunit TatC [K03118]
- lepB (GS424_007410): signal peptidase I [K03100; EC 3.4.21.89]
- lepB (GS424_007455): signal peptidase I [K03100; EC 3.4.21.89]
- GS424_008485: signal peptidase II [K03101; EC 3.4.23.36]
- GS424_008225: signal peptidase I [K13280; EC 3.4.21.89]
- GS424_009995: signal peptidase I [K13280; EC 3.4.21.89]
